A KEGG organism pathway
Organism: Papio anubis (olive baboon) (Eukaryotes > Animals > Mammals > Primates)
Genes are placed on KEGG's reference pathway by orthology. The organism may not use every step.

[Genes]
  100997559: DNA polymerase delta catalytic subunit isoform X2 [K02327; EC 2.7.7.7]
  MCM3 (100998595): DNA replication licensing factor MCM3 isoform X1 [K02541; EC 5.6.2.3]
  MCM4 (101000051): DNA replication licensing factor MCM4 isoform X2 [K02212; EC 5.6.2.3]
  MCM5 (101000184): DNA replication licensing factor MCM5 isoform X1 [K02209; EC 5.6.2.3]
  DNA2 (101000988): DNA replication ATP-dependent helicase/nuclease DNA2 isoform X4 [K10742; EC 5.6.2.3, 3.1.-.-]
  MCM7 (101001377): DNA replication licensing factor MCM7 isoform X1 [K02210; EC 5.6.2.3]
  101002334: ribonuclease H2 subunit B [K10744]
  RFC1 (101002449): replication factor C subunit 1 [K10754]
  MCM2 (101002859): DNA replication licensing factor MCM2 [K02540; EC 5.6.2.3]
  LIG1 (101003042): LOW QUALITY PROTEIN: DNA ligase 1 [K10747; EC 6.5.1.1, 6.5.1.6, 6.5.1.7]
  RPA2 (101004377): replication protein A 32 kDa subunit isoform X1 [K10739]
  RNASEH2A (101004436): ribonuclease H2 subunit A [K10743; EC 3.1.26.4]
  RNASEH1 (101005079): ribonuclease H1 precursor [K03469; EC 3.1.26.4]
  POLA1 (101008269): DNA polymerase alpha catalytic subunit [K02320; EC 2.7.7.7]
  POLD2 (101012085): DNA polymerase delta subunit 2 isoform X1 [K02328]
  RNASEH2C (101015771): ribonuclease H2 subunit C isoform X3 [K10745]
  PCNA (101016590): proliferating cell nuclear antigen [K04802]
  POLE (101016601): LOW QUALITY PROTEIN: DNA polymerase epsilon catalytic subunit A [K02324; EC 2.7.7.7]
  RFC4 (101016627): replication factor C subunit 4 isoform X1 [K10755]
  RFC2 (101017332): replication factor C subunit 2 isoform X1 [K10755]
  RPA1 (101017924): replication protein A 70 kDa DNA-binding subunit isoform X1 [K07466]
  RPA3 (101019820): replication protein A 14 kDa subunit [K10740]
  POLD4 (101019925): DNA polymerase delta subunit 4 isoform X1 [K03505]
  RPA4 (101021390): replication protein A 30 kDa subunit [K10741]
  PRIM2 (101021852): DNA primase large subunit [K02685]
  MCM6 (101022033): DNA replication licensing factor MCM6 [K02542; EC 5.6.2.3]
  POLD3 (101023456): DNA polymerase delta subunit 3 isoform X1 [K03504]
  FEN1 (101024032): flap endonuclease 1 [K04799; EC 3.1.-.-]
  POLA2 (101025090): DNA polymerase alpha subunit B isoform X1 [K02321]
  POLE4 (101025211): DNA polymerase epsilon subunit 4 [K03506; EC 2.7.7.7]
  SSBP1 (101026290): single-stranded DNA-binding protein, mitochondrial isoform X3 [K03111]
  RFC5 (101026603): replication factor C subunit 5 isoform X1 [K10756]
  POLE2 (101026689): DNA polymerase epsilon subunit 2 isoform X1 [K02325; EC 2.7.7.7]
  RFC3 (101026886): replication factor C subunit 3 isoform X2 [K10756]
  POLE3 (103878140): DNA polymerase epsilon subunit 3 [K02326; EC 2.7.7.7]
  PRIM1 (103880264): LOW QUALITY PROTEIN: DNA primase small subunit [K02684; EC 2.7.7.102]
  RNASEH2B (116268610): ribonuclease H2 subunit B isoform X1 [K10744]

This pathway is DNA replication - Papio anubis (olive baboon).
KEGG pathway panu03030
Class: Genetic Information Processing > Replication and repair

A complex network of interacting proteins and enzymes is required for DNA replication. Generally, DNA replication follows a multistep enzymatic pathway. At the DNA replication fork, a DNA helicase (DnaB or MCM complex) precedes the DNA synthetic machinery and unwinds the duplex parental DNA in cooperation with the SSB or RPA. On the leading strand, replication occurs continuously in a 5 to 3 direction, whereas on the lagging strand, DNA replication occurs discontinuously by synthesis and joining of short Okazaki fragments. In prokaryotes, the leading strand replication apparatus consists of a DNA polymerase (pol III core), a sliding clamp (beta), and a clamp loader (gamma delta complex). The DNA primase (DnaG) is needed to form RNA primers. Normally, during replication of the lagging-strand DNA template, an RNA primer is removed either by an RNase H or by the 5 to 3 exonuclease activity of DNA pol I, and the DNA ligase joins the Okazaki fragments. In eukaryotes, three DNA polymerases (alpha, delta, and epsilon) have been identified. DNA primase forms a permanent complex with DNA polymerase alpha. PCNA and RFC function as a clamp and a clamp loader. FEN 1 and RNase H1 remove the RNA from the Okazaki fragments and DNA ligase I joins the DNA.
